Organism: Ditibartonella choladocola. Proteins placed by automatic annotation (unreviewed entries).

Member: pyrroloquinoline-quinone synthase (EC 1.3.3.11). Genes: pqqC (BBC0122_014380, A0A1U9MI10)
  6-(2-amino-2-carboxyethyl)-7,8-dioxo-1,2,3,4,7,8-hexahydroquinoline-2,4-dicarboxylate + 3 O2 = pyrroloquinoline quinone + 2 H2O2 + 2 H2O + H(+) [RHEA:10692]
Member: PqqA peptide cyclase (EC 1.21.98.4). Genes: pqqE (BBC0122_014400, A0A1U9MHX5)
  [PQQ precursor protein] + S-adenosyl-L-methionine = E-Y cross-linked-[PQQ precursor protein] + 5'-deoxyadenosine + L-methionine + H(+) [RHEA:56836]
Other members. Genes: pqqB (BBC0122_014370, A0A1U9MI20), BBC0122_014390 (A0A1U9MI63)

Pathway: pyrroloquinoline quinone biosynthesis (cofactor biosynthesis) in Ditibartonella choladocola.
